A KEGG organism pathway
Organism: Lactobacillus amylovorus 30SC (Prokaryotes > Bacteria > Bacilli > Lactobacillus)
The steps and any description are KEGG's general ones. This genome's genes are matched to them by orthology.

Reactions:
* D-Alanine + (DAG)1 (Glc)2 (GlcNAc)1 (Gro)2 (*)1 (P)2 => (Ala)1 (DAG)1 (Glc)2 (GlcNAc)1 (Gro)2 (*)1 (P)2. ATP + D-Alanine + G13185 <=> AMP + Diphosphate + G13186 (R12812, EC 6.1.1.13). Catalysed by D-alanine--poly(phosphoribitol) ligase subunit 1: LAC30SC_10390; membrane protein involved in D-alanine export: LAC30SC_10385; D-alanine transfer protein: LAC30SC_10375; D-alanine--poly(phosphoribitol) ligase subunit 2: LAC30SC_10380.
* D-Alanine + (DAG)1 (Gal)2 (Glc)1 (Gro)2 (*)1 (P)2 => (Ala)1 (DAG)1 (Gal)2 (Glc)1 (Gro)2 (*)1 (P)2. ATP + D-Alanine + G13192 <=> AMP + Diphosphate + G13193 (R12904, EC 6.1.1.13). Catalysed by D-alanine--poly(phosphoribitol) ligase subunit 1: LAC30SC_10390; membrane protein involved in D-alanine export: LAC30SC_10385; D-alanine transfer protein: LAC30SC_10375; D-alanine--poly(phosphoribitol) ligase subunit 2: LAC30SC_10380.
* UDP-N-acetyl-D-glucosamine + di-trans,poly-cis-Undecaprenyl phosphate => N-Acetyl-alpha-D-glucosaminyl-diphospho-ditrans,octacis-undecaprenol. UDP-N-acetyl-D-glucosamine + di-trans,poly-cis-Undecaprenyl phosphate <=> N-Acetyl-alpha-D-glucosaminyl-diphospho-ditrans,octacis-undecaprenol + UMP (R12859, EC 2.7.8.33). Catalysed by UDP-GlcNAc:undecaprenyl-phosphate/decaprenyl-phosphate GlcNAc-1-phosphate transferase: LAC30SC_03340.
* N-Acetyl-alpha-D-glucosaminyl-diphospho-ditrans,octacis-undecaprenol + UDP-N-acetyl-D-mannosamine => N-Acetyl-beta-D-mannosaminyl-(1->4)-N-acetyl-alpha-D-glucosaminyl-diphospho-ditrans,octacis-undecaprenol. UDP-N-acetyl-D-mannosamine + N-Acetyl-alpha-D-glucosaminyl-diphospho-ditrans,octacis-undecaprenol <=> N-Acetyl-beta-D-mannosaminyl-(1->4)-N-acetyl-alpha-D-glucosaminyl-diphospho-ditrans,octacis-undecaprenol + UDP (R06129, EC 2.4.1.187). Catalysed by N-acetylglucosaminyldiphosphoundecaprenol N-acetyl-beta-D-mannosaminyltransferase: LAC30SC_02705.
* D-Alanine + alpha-Glycosylated WTA => (Ala)1 (Glc)1 (GlcNAc)1 (Gro)2 (ManNAc)1 (*)1 (P)2 (PP-Und)1. ATP + D-Alanine + alpha-Glycosylated WTA <=> AMP + Diphosphate + G13180 (R12863, EC 6.1.1.13). Catalysed by D-alanine--poly(phosphoribitol) ligase subunit 1: LAC30SC_10390; membrane protein involved in D-alanine export: LAC30SC_10385; D-alanine transfer protein: LAC30SC_10375; D-alanine--poly(phosphoribitol) ligase subunit 2: LAC30SC_10380.
* D-Alanine + beta-Glycosylated WTA => (Ala)1 (Glc)1 (GlcNAc)1 (Gro)1 (ManNAc)1 (Rib-ol)2 (*)1 (P)3 (PP-Und)1. ATP + D-Alanine + beta-Glycosylated WTA <=> AMP + Diphosphate + G13171 (R12867, EC 6.1.1.13). Catalysed by D-alanine--poly(phosphoribitol) ligase subunit 1: LAC30SC_10390; membrane protein involved in D-alanine export: LAC30SC_10385; D-alanine transfer protein: LAC30SC_10375; D-alanine--poly(phosphoribitol) ligase subunit 2: LAC30SC_10380.
* D-Alanine + alpha-O-GlcNAcylated WTA => (Ala)1 (GlcNAc)2 (Gro)2 (ManNAc)1 (Rib-ol)1 (*)1 (P)3 (PP-Und)1. ATP + D-Alanine + alpha-O-GlcNAcylated WTA <=> AMP + Diphosphate + G13175 (R12871, EC 6.1.1.13). Catalysed by D-alanine--poly(phosphoribitol) ligase subunit 1: LAC30SC_10390; membrane protein involved in D-alanine export: LAC30SC_10385; D-alanine transfer protein: LAC30SC_10375; D-alanine--poly(phosphoribitol) ligase subunit 2: LAC30SC_10380.
* D-Alanine + beta-O-GlcNAcylated WTA => (Ala)1 (GlcNAc)2 (Gro)2 (ManNAc)1 (Rib-ol)1 (*)1 (P)3 (PP-Und)1. ATP + D-Alanine + beta-O-GlcNAcylated WTA <=> AMP + Diphosphate + G13177 (R12873, EC 6.1.1.13). Catalysed by D-alanine--poly(phosphoribitol) ligase subunit 1: LAC30SC_10390; membrane protein involved in D-alanine export: LAC30SC_10385; D-alanine transfer protein: LAC30SC_10375; D-alanine--poly(phosphoribitol) ligase subunit 2: LAC30SC_10380.
* D-Alanine + (GlcNAc)2 (Gro)2 (ManNAc)1 (Rib-ol)1 (*)1 (P)3 (PP-Und)1 => (Ala)1 (GlcNAc)2 (Gro)2 (ManNAc)1 (Rib-ol)1 (*)1 (P)3 (PP-Und)1. ATP + D-Alanine + G13178 <=> AMP + Diphosphate + G13179 (R12875, EC 6.1.1.13). Catalysed by D-alanine--poly(phosphoribitol) ligase subunit 1: LAC30SC_10390; membrane protein involved in D-alanine export: LAC30SC_10385; D-alanine transfer protein: LAC30SC_10375; D-alanine--poly(phosphoribitol) ligase subunit 2: LAC30SC_10380.
* Phosphatidylglycerol + Glc2-DAG => GroP-Glc2DAG. Phosphatidylglycerol + Glc2-DAG <=> 1,2-Diacyl-sn-glycerol + GroP-Glc2DAG (R12900, EC 2.7.8.20). Catalysed by lipoteichoic acid synthase: LAC30SC_02305, LAC30SC_03755.
* Phosphatidylglycerol + GroP-Glc2DAG => Polyglycerolphosphate lipoteichoic acid. n Phosphatidylglycerol + GroP-Glc2DAG <=> n 1,2-Diacyl-sn-glycerol + Polyglycerolphosphate lipoteichoic acid (R12901). Catalysed by lipoteichoic acid synthase: LAC30SC_02305, LAC30SC_03755.
* UDP-D-glucose + 1,2-Diacyl-sn-glycerol => alpha-Glc-DAG. UDP-D-glucose + 1,2-Diacyl-sn-glycerol <=> UDP + alpha-Glc-DAG (R12902, EC 2.4.1.337). Catalysed by 1,2-diacylglycerol 3-alpha-glucosyltransferase: LAC30SC_02290, LAC30SC_05115.
* UDP-D-galactose + alpha-Glc-DAG => GalGlc-DAG. UDP-D-galactose + alpha-Glc-DAG <=> UDP + GalGlc-DAG (R12903, EC 2.4.1.-). Catalysed by 1,2-diacylglycerol-3-alpha-glucose alpha-1,2-galactosyltransferase: LAC30SC_02295.
* Phosphatidylglycerol + GroP-Gal-Glc-DAG => Polyglycerolphosphate lipoteichoic acid. n Phosphatidylglycerol + GroP-Gal-Glc-DAG <=> n 1,2-Diacyl-sn-glycerol + Polyglycerolphosphate lipoteichoic acid (R12813). Catalysed by lipoteichoic acid synthase: LAC30SC_02305, LAC30SC_03755.

Other genes on the map:
* LAC30SC_00895: transcriptional regulator [K01005; EC 2.7.8.-]
* LAC30SC_09395: exopolysaccharide biosynthesis protein [K01005; EC 2.7.8.-]
* LAC30SC_09520: transcriptional regulator [K01005; EC 2.7.8.-]

Name of this pathway: Teichoic acid biosynthesis - Lactobacillus amylovorus 30SC
KEGG pathway lai00552
Class: Metabolism > Glycan biosynthesis and metabolism

Teichoic acids (TAs) are a class of cell surface glycopolymers found in the cell wall of Gram-positive bacteria. They are anionic polymers consisting of glycerol phosphate (GroP) or ribitol phosphate (RboP) repeat units linked by phosphodiester bonds. There are two types of teichoic acids: wall teichoic acid (WTA), which is attached to peptidoglycan by a disaccharide linkage unit, and lipoteichoic acid (LTA), which is attached to the plasma membrane by the Glc-DAG anchor. The repat units of both WTA and LTA may further be modified by glycosyl residues and/or D-alanine esters, generating structural variations.
